Phosphatidylcholine biosynthesis in Penaeus vannamei

Class: Phospholipid metabolism. Proteins placed by automatic annotation (unreviewed entries).

Other members. Genes: C7M84_024483 (A0A3R7SYX4)
